# Solute transport > carrier-mediated transport > APC superfamily

Organism: Miscanthus sinensis
Source: MapMan bin assignment (PLAZA 5.0)

Solute transport > carrier-mediated transport > APC superfamily > SulP family (26):
Misin12G034900, Misin02G445300, Misin13G097300, Misin19G032000, Misin04G138400, Misin01G168300, Misin01G449300, Misin01G168500, Misin04G138500, Misin02G214600, Misin02G467900, Misin18G034600, Misin01G474900, Misin12G253100, Misin11G245600, Misin04G138300, Misin07G320000, Misin01G223800, Misin01G169300, Misin05G236500, Misin06G232100, Misin06G206900, Misin02G445200, Misin05G254300, MisinT249400,
Misin02G445400

Solute transport > carrier-mediated transport > APC superfamily > metal cation transporter (NRAMP) (14):
- Misin14G135600
- Misin04G099000
- Misin04G098700
- Misin02G425400
- Misin18G228300
- Misin09G139400
- MisinT050900
- Misin07G028400
- Misin04G097000
- Misin08G028600
- Misin01G442700
- Misin15G155500
- Misin02G147400
- MisinT293300

Solute transport > carrier-mediated transport > APC superfamily > potassium cation transporter (HAK/KUP/KT) (55):
Misin05G400300, Misin11G062400, Misin11G062500, Misin03G352200, Misin04G122800, Misin11G062000, Misin12G210100, Misin19G036300, Misin04G394100, Misin11G205200, Misin07G494800, Misin11G060700, Misin02G180500, Misin04G388800, Misin12G074900, Misin05G402300, Misin03G123100, Misin07G355900, Misin04G297400, Misin18G120900, MisinT285500, Misin03G205000, Misin01G167600, Misin17G059000, Misin05G156100,
Misin06G370100, Misin02G341000, Misin03G157000, Misin18G223500, Misin06G409800, Misin13G181700, Misin06G370000, Misin19G216000, Misin04G175700, Misin12G074800, Misin11G116100, Misin07G286300, Misin12G206600, Misin19G191000, Misin04G004600, Misin03G274200, Misin18G197400, Misin01G167800, Misin07G137200, Misin06G147700, Misin13G130200, Misin02G161300, Misin13G050400, Misin19G086300, Misin01G361500,
MisinT547400, Misin02G161100, Misin19G119000, Misin02G161200, Misin04G204200

Solute transport > carrier-mediated transport > APC superfamily > NCS-1 family (2):
Misin07G436800 Misin08G233200

Solute transport > carrier-mediated transport > APC superfamily > NCS-2 family (32):
Misin01G024300 Misin01G024400 Misin01G119300 Misin02G016200 Misin02G107400 Misin03G140200 Misin03G158000 Misin03G266100 Misin04G148700 Misin04G176700 Misin04G287400 Misin05G276900 Misin05G332000 Misin06G269200 Misin06G329300 Misin07G311800 Misin07G325000 Misin07G484200 Misin08G131100 Misin08G276500 Misin09G090700 Misin10G072200 Misin13G092900 Misin13G104700 Misin14G027000
Misin14G131500 Misin14G137600 Misin15G015900 Misin15G156200 Misin16G102900 Misin17G112700 MisinT019400

Solute transport > carrier-mediated transport > APC superfamily > AAAP family (117):
- Misin03G073600
- Misin07G186300
- Misin10G056700
- Misin14G063600
- Misin06G308100
- Misin19G203200
- Misin07G520600
- Misin07G001300
- Misin06G329800
- Misin07G186000
- Misin18G164500
- Misin05G314700
- Misin08G324100
- Misin17G148000
- MisinT100200
- Misin07G437800
- Misin05G188100
- Misin06G383800
- Misin13G011600
- Misin06G188800
- Misin07G186200
- Misin09G046200
- Misin18G150900
- Misin05G350700
- Misin11G021800
- Misin12G172100
- Misin16G258200
- Misin15G110200
- Misin13G012100
- Misin06G330900
- Misin07G520300
- Misin12G108300
- Misin13G011900
- Misin14G057200
- Misin15G058100
- Misin06G344900
- Misin13G011400
- Misin17G259300
- Misin11G098200
- Misin11G199700
- Misin14G089400
- Misin13G067100
- Misin15G056300
- Misin09G113500
- Misin14G113300
- Misin13G072300
- Misin12G258800
- Misin05G378300
- Misin19G141800
- Misin15G056000
- Misin18G124200
- Misin16G152200
- Misin05G199700
- Misin07G186400
- Misin08G323900
- Misin18G164400
- Misin18G101900
- Misin14G057400
- Misin13G178600
- Misin19G122600
- Misin15G061600
- Misin16G144900
- Misin11G198000
- Misin12G114200
- Misin07G071600
- Misin08G235900
- Misin19G158500
- Misin01G240300
- Misin19G211600
- Misin14G058900
- Misin15G096900
- Misin14G057500
- Misin13G011500
- Misin11G096300
- Misin14G056700
- Misin12G106100
- Misin04G085500
- Misin11G238900
- Misin13G011800
- Misin18G205700
- Misin07G186100
- Misin19G100200
- Misin16G095500
- Misin17G104200
- Misin01G226300
- Misin10G003500
- Misin05G350600
- Misin02G008500
- Misin17G148100
- Misin08G072600
- Misin02G416500
- Misin15G102300
- Misin16G095400
- Misin01G417100
- Misin06G345000
- Misin06G196700
- Misin05G332100
- Misin07G151000
- Misin03G036500
- Misin05G353700
- Misin05G332900
- MisinT166800
- Misin15G147700
- Misin08G268800
- Misin17G159900
- MisinT128600
- Misin02G238400
- Misin06G348600
- Misin18G199300
- Misin04G044100
- Misin04G003500
- Misin05G188000
- Misin11G197900
- Misin06G308000
- Misin07G146700
- Misin08G025500
- Misin15G056100

Solute transport > carrier-mediated transport > APC superfamily > APC family (48):
Misin01G140900 Misin01G147300 Misin01G220600 Misin01G337200 Misin01G337400 Misin01G337500 Misin02G115200 Misin02G134100 Misin02G330100 Misin04G252200 Misin05G024900 Misin05G196600 Misin05G218100 Misin05G395400 Misin05G395500 Misin05G395600 Misin06G181800 Misin06G296200 Misin06G405300 Misin06G405400 Misin06G405600 Misin07G160900 Misin07G346700 Misin07G431700 Misin07G456900
Misin08G225000 Misin08G252800 Misin09G041200 Misin10G026300 Misin11G083000 Misin11G160700 Misin12G084800 Misin14G033000 Misin14G131300 Misin14G133300 Misin14G164100 Misin14G170400 Misin15G004100 Misin15G052400 Misin15G052900 Misin15G153200 Misin15G179900 MisinT226800 MisinT226900 MisinT227000 MisinT227100 MisinT278100 MisinT425200

Solute transport > carrier-mediated transport > APC superfamily > borate transporter (BOR) (7):
Misin05G058300, Misin14G123100, Misin16G067600, Misin17G072600, Misin17G080800, Misin15G138600, MisinT262400

Solute transport > carrier-mediated transport > APC superfamily > proton:urea symporter (DUR) (2):
- Misin18G104800
- Misin19G102200

Solute transport > carrier-mediated transport > APC superfamily > aromatic amino acid transporter (HAAAP) (5):
- Misin01G413600
- Misin02G395100
- Misin03G063500
- Misin03G356700
- Misin04G084000

Solute transport > carrier-mediated transport > APC superfamily > cation:chloride co-transporter (CCC) (2):
Misin10G025400, Misin09G042000

Identifier: 24.2.3
Parent bin: Solute transport > carrier-mediated transport
Child terms with annotated genes: Solute transport > carrier-mediated transport > APC superfamily > SulP family (26); Solute transport > carrier-mediated transport > APC superfamily > metal cation transporter (NRAMP) (14); Solute transport > carrier-mediated transport > APC superfamily > potassium cation transporter (HAK/KUP/KT) (55); Solute transport > carrier-mediated transport > APC superfamily > NCS-1 family (2); Solute transport > carrier-mediated transport > APC superfamily > NCS-2 family (32); Solute transport > carrier-mediated transport > APC superfamily > AAAP family (117); Solute transport > carrier-mediated transport > APC superfamily > APC family (48); Solute transport > carrier-mediated transport > APC superfamily > borate transporter (BOR) (7); Solute transport > carrier-mediated transport > APC superfamily > proton:urea symporter (DUR) (2); Solute transport > carrier-mediated transport > APC superfamily > aromatic amino acid transporter (HAAAP) (5); Solute transport > carrier-mediated transport > APC superfamily > cation:chloride co-transporter (CCC) (2)
